1-deoxy-D-xylulose 5-phosphate biosynthesis in Micromonospora polyrhachis

Class: Metabolic intermediate biosynthesis. Proteins placed by automatic annotation (unreviewed entries).

Sub-pathway: 1-deoxy-D-xylulose 5-phosphate from D-glyceraldehyde 3-phosphate and pyruvate
Step 1 of 1: 1-deoxy-D-xylulose-5-phosphate synthase (EC 2.2.1.7). Genes: dxs (FHR38_001013, A0A7W7SM42)
  D-glyceraldehyde 3-phosphate + pyruvate + H(+) = 1-deoxy-D-xylulose 5-phosphate + CO2 [RHEA:12605]
